L-phenylalanine degradation in Thinocorus orbignyianus

Class: Amino-acid degradation. Proteins placed by automatic annotation (unreviewed entries).

Sub-pathway: acetoacetate and fumarate from L-phenylalanine
Step 1 of 6: phenylalanine 4-monooxygenase (EC 1.14.16.1). Genes: Pah (THIORB_R06245, A0A7L1XU61)
  (6R)-L-erythro-5,6,7,8-tetrahydrobiopterin + L-phenylalanine + O2 = (4aS,6R)-4a-hydroxy-L-erythro-5,6,7,8-tetrahydrobiopterin + L-tyrosine [RHEA:20273]
Step 2 of 6: tyrosine transaminase (EC 2.6.1.5); aromatic-amino-acid transaminase (EC 2.6.1.57). Genes: Tat (THIORB_R02986, A0A7L1Y3Z0)
  L-tyrosine + 2-oxoglutarate = 3-(4-hydroxyphenyl)pyruvate + L-glutamate [RHEA:15093]
Step 4 of 6: homogentisate 1,2-dioxygenase (EC 1.13.11.5). Genes: Hgd (THIORB_R06385, A0A7L1X587)
  homogentisate + O2 = 4-maleylacetoacetate + H(+) [RHEA:15449]
Step 5 of 6: maleylacetoacetate isomerase (EC 5.2.1.2); glutathione transferase (EC 2.5.1.18). Genes: Gstz1 (THIORB_R03673, A0A7L1XZS6)
  4-maleylacetoacetate = 4-fumarylacetoacetate [RHEA:14817]
  RX + glutathione = an S-substituted glutathione + a halide anion + H(+) [RHEA:16437]
Step 6 of 6: fumarylacetoacetase (EC 3.7.1.2). Genes: Fah (THIORB_R03502, A0A7L1XGW5)
  4-fumarylacetoacetate + H2O = acetoacetate + fumarate + H(+) [RHEA:10244]
